A KEGG organism pathway
Organism: Paramacrobiotus metropolitanus (Eukaryotes > Animals > other Ecdysozoa > Tardigrades)
Derived from the reference map by orthology, which does not show that the pathway is active here.
Only part of this genome's gene assignments is listed here.

## Genes
129581832: ATP-binding cassette, subfamily A (ABC1), member 1 [K05641]
129580858: ATP-binding cassette, subfamily B (MDR/TAP), member 8 [K05655]
129584272: ATP-binding cassette, subfamily B (MDR/TAP), member 10 [K05657]
129580624: LOW QUALITY PROTEIN: ATP-dependent translocase ABCB1-like [K05658; EC 7.6.2.2]
129597090: ATP-binding cassette, subfamily B (MDR/TAP), member 6 [K05661]
129591200: ATP-binding cassette, subfamily B (MDR/TAP), member 7 [K05662]
129585145: LOW QUALITY PROTEIN: multidrug resistance-associated protein 1-like [K05665; EC 7.6.2.3]
129598784: ATP-binding cassette, subfamily C (CFTR/MRP), member 2 [K05666]
129590948: ATP-binding cassette, subfamily C (CFTR/MRP), member 5 [K05668]
129581981: ATP-binding cassette, subfamily C (CFTR/MRP), member 4 [K05673]
129587884: ATP-binding cassette, subfamily D (ALD), member 4 [K05678; EC 7.6.2.8]
129583221: ATP-binding cassette, subfamily G (WHITE), member 1 [K05679]
129586427: ATP-binding cassette, subfamily G (WHITE), member 2 [K05681]
129599438: ATP-binding cassette, subfamily G (WHITE), member 5 (sterolin 1) [K05683]

Name of this pathway: ABC transporters - Paramacrobiotus metropolitanus
KEGG pathway pmeo02010
Class: Environmental Information Processing > Membrane transport
